Lipopolysaccharide biosynthesis in Simplicispira metamorpha

Class: Bacterial outer membrane biogenesis. Proteins placed by automatic annotation (unreviewed entries).

Member: 3-deoxy-8-phosphooctulonate synthase (EC 2.5.1.55). Genes: kdsA (EV674_10275, A0A4R2NFQ0)
  D-arabinose 5-phosphate + phosphoenolpyruvate + H2O = 3-deoxy-alpha-D-manno-2-octulosonate-8-phosphate + phosphate [RHEA:14053]
